A KEGG organism pathway
Organism: Mycobacterium kubicae (Prokaryotes > Bacteria > Actinomycetota > Mycobacterium)
Genes are placed on KEGG's reference pathway by orthology. The organism may not use every step.

## Interactions and regulation (reference wiring, genes placed by orthology)
I2456_06210 [sapM] inhibits 1-Phosphatidyl-1D-myo-inositol 3-phosphate by dephosphorylation.

## Genes
I2456_27550: MBL fold metallo-hydrolase [K14952]
I2456_11055: lipoprotein LpqH [K14953]
I2456_25200: lipoprotein LpqH [K14953]
I2456_26690: lipoprotein LpqH [K14953]
I2456_27090: lipoprotein LpqH [K14953]
I2456_10870: LppX_LprAFG lipoprotein [K14954]
I2456_19645: LppX_LprAFG lipoprotein [K14955]
pstS (I2456_05310): phosphate ABC transporter substrate-binding protein PstS [K02040]
pstS (I2456_06270): phosphate ABC transporter substrate-binding protein PstS [K02040]
pstS (I2456_21820): phosphate ABC transporter substrate-binding protein PstS [K02040]
pstS (I2456_21840): phosphate ABC transporter substrate-binding protein PstS [K02040]
pstS (I2456_24780): phosphate ABC transporter substrate-binding protein PstS [K02040]
dnaK (I2456_03415): molecular chaperone DnaK [K04043]
groL (I2456_03930): chaperonin GroEL [K04077; EC 5.6.1.7]
groL (I2456_05745): chaperonin GroEL [K04077; EC 5.6.1.7]
esxA (I2456_27800): type VII secretion system ESX-1 WXG100 family target ESAT-6 [K14956]
I2456_03055: WXG100 family type VII secretion target [K14956]
I2456_05620: WXG100 family type VII secretion target [K14956]
I2456_05615: WXG100 family type VII secretion target [K14956]
esxB (I2456_27795): type VII secretion system ESX-1 WXG100 family target CFP-10 [K14956]
I2456_27880: WXG100 family type VII secretion target [K14956]
I2456_27885: WXG100 family type VII secretion target [K14956]
I2456_04325: WXG100 family type VII secretion target [K14956]
I2456_17160: WXG100 family type VII secretion target [K14956]
I2456_03050: type VII secretion protein EsxS [K14956]
I2456_13225: WXG100 family type VII secretion target [K14956]
I2456_13220: WXG100 family type VII secretion target [K14956]
I2456_04320: WXG100 family type VII secretion target [K14956]
I2456_17140: WXG100 family type VII secretion target [K14956]
I2456_16435: WXG100 family type VII secretion target [K14956]
I2456_17135: WXG100 family type VII secretion target [K14956]
I2456_17155: WXG100 family type VII secretion target [K14956]
I2456_20460: WXG100 family type VII secretion target [K14956]
I2456_20465: WXG100 family type VII secretion target [K14956]
I2456_21035: WXG100 family type VII secretion target [K14956]
I2456_21040: WXG100 family type VII secretion target [K14956]
I2456_06210: acid phosphatase [K21302; EC 3.1.3.64]
I2456_03685: protein kinase [K14949; EC 2.7.11.1]

Name of this pathway: Tuberculosis - Mycobacterium kubicae
KEGG pathway mku05152
Class: Human Diseases > Infectious disease: bacterial
